L-tryptophan biosynthesis in Secundilactobacillus malefermentans

Class: Amino-acid biosynthesis. Proteins placed by automatic annotation (unreviewed entries).

Sub-pathway: L-tryptophan from chorismate
Step 2 of 5: anthranilate phosphoribosyltransferase (EC 2.4.2.18). Genes: trpD (C5L31_000203, A0A4R5NM47)
  N-(5-phospho-beta-D-ribosyl)anthranilate + diphosphate = 5-phospho-alpha-D-ribose 1-diphosphate + anthranilate [RHEA:11768]
Step 3 of 5: phosphoribosylanthranilate isomerase (EC 5.3.1.24). Genes: trpF (C5L31_000201, A0A4R5NM26)
  N-(5-phospho-beta-D-ribosyl)anthranilate = 1-(2-carboxyphenylamino)-1-deoxy-D-ribulose 5-phosphate [RHEA:21540]
Step 4 of 5: indole-3-glycerol-phosphate synthase (EC 4.1.1.48). Genes: trpC (C5L31_000202, A0A4R5NM17)
  1-(2-carboxyphenylamino)-1-deoxy-D-ribulose 5-phosphate + H(+) = (1S,2R)-1-C-(indol-3-yl)glycerol 3-phosphate + CO2 + H2O [RHEA:23476]
Step 5 of 5: tryptophan synthase (EC 4.2.1.20). Genes: trpA (C5L31_000199, A0A4R5NM01), trpB (C5L31_000200, A0A4R5NN14)
  (1S,2R)-1-C-(indol-3-yl)glycerol 3-phosphate + L-serine = D-glyceraldehyde 3-phosphate + L-tryptophan + H2O [RHEA:10532]
